Chromatin organisation > nucleosome remodeling > other chromatin remodeling activities > SMARCAL1-like group > chromatin remodeling factor (SMARCAL1)
Cenchrus purpureus, MapMan bin assignment (PLAZA 5.0)

Identifier: 12.4.8.4.1
Parent bin: Chromatin organisation > nucleosome remodeling > other chromatin remodeling activities > SMARCAL1-like group

Genes assigned to this bin (4):
- GWHGAORA006176
- GWHGAORA006374
- GWHGAORA049451
- GWHGAORA049702
